Organism: Avicennia marina
Source: MapMan bin assignment (PLAZA 5.0)

Importomer system (17):
MSTRG.26518, MSTRG.12731, MSTRG.12288, MSTRG.1401, MSTRG.8229, MSTRG.7048, MSTRG.11709, MSTRG.21609, MSTRG.17947, MSTRG.14154, MSTRG.9469, MSTRG.25981, MSTRG.7412, MSTRG.4742, MSTRG.11449, MSTRG.16125, MSTRG.12733

PEX19 insertion system (5):
MSTRG.12099, MSTRG.20784, MSTRG.25524, MSTRG.4560, MSTRG.9285

MapMan bin: Protein translocation > peroxisome
Identifier: 23.4
Parent bin: Protein translocation
Child terms with annotated genes: Protein translocation > peroxisome > importomer translocation system (17); Protein translocation > peroxisome > PEX19 insertion system (5)
